7-cyano-7-deazaguanine biosynthesis in Tianweitania populi

Class: Purine metabolism. Proteins placed by automatic annotation (unreviewed entries).

Member: 6-carboxytetrahydropterin synthase (EC 4.1.2.50). Genes: GCM10016234_38760 (A0A8J3DY87)
  7,8-dihydroneopterin 3'-triphosphate + H2O = 6-carboxy-5,6,7,8-tetrahydropterin + triphosphate + acetaldehyde + 2 H(+) [RHEA:27966]
Member: 7-carboxy-7-deazaguanine synthase (EC 4.3.99.3). Genes: exsE (GCM10016234_38750, A0A8J3DT67)
  6-carboxy-5,6,7,8-tetrahydropterin + H(+) = 7-carboxy-7-carbaguanine + NH4(+) [RHEA:27974]
Member: 7-cyano-7-deazaguanine synthase (EC 6.3.4.20). Genes: queC (GCM10016234_38770, A0A8J3DXR2)
  7-carboxy-7-carbaguanine + NH4(+) + 2 ATP = 7-cyano-7-carbaguanine + 2 AMP + 2 diphosphate + 2 H(+) [RHEA:27982]
